Protein biosynthesis > translation elongation > eEF1 aminoacyl-tRNA binding factor activity
Brassica oleracea, MapMan bin assignment (PLAZA 5.0)

Identifier: 17.5.1
Parent bin: Protein biosynthesis > translation elongation
Child terms with annotated genes: Protein biosynthesis > translation elongation > eEF1 aminoacyl-tRNA binding factor activity > aminoacyl-tRNA binding factor (eEF1A) (8); Protein biosynthesis > translation elongation > eEF1 aminoacyl-tRNA binding factor activity > eEF1B eEF1A-GDP-recycling complex (13)

Protein biosynthesis > translation elongation > eEF1 aminoacyl-tRNA binding factor activity > aminoacyl-tRNA binding factor (eEF1A) (8):
BolC8t52554H, BolC2t07272H, BolC4t23406H, BolC3t13749H, BolC8t47145H, BolC2t07270H, BolC5t29361H, BolC9t58176H

Protein biosynthesis > translation elongation > eEF1 aminoacyl-tRNA binding factor activity > eEF1B eEF1A-GDP-recycling complex (13):
BolC1t03783H, BolC4t22352H, BolC8t52472H, BolC3t19906H, BolC2t06959H, BolC6t35752H, BolC5t31638H, BolC9t58533H, BolC3t13578H, BolC5t29520H, BolC9t59307H, BolC7t42034H, BolC8t48938H
